A KEGG organism pathway
Organism: Gordonibacter pamelaeae (Prokaryotes > Bacteria > Actinomycetota > Gordonibacter)
The steps and any description are KEGG's general ones. This genome's genes are matched to them by orthology.

[Reactions]
Chloroacetaldehyde => Chloroacetic acid. Chloroacetaldehyde + NAD+ + H2O <=> Chloroacetic acid + NADH + H+ (R05286, EC 1.2.1.3). Catalysed by aldehyde dehydrogenase (NAD+): GPA_02080, GPA_08070.
Chloroacetic acid => Glycolate. Chloroacetic acid + H2O <=> Glycolate + Hydrochloric acid (R05287, EC 3.8.1.2). Catalysed by 2-haloacid dehalogenase: GPA_15450.
trans-3-Chloroallyl aldehyde => trans-3-Chloroacrylic acid. trans-3-Chloroallyl aldehyde + H2O <=> trans-3-Chloroacrylic acid + 2 H+ (R05237, EC 1.2.1.3). Catalysed by aldehyde dehydrogenase (NAD+): GPA_02080, GPA_08070.
cis-3-Chloroallyl aldehyde => cis-3-Chloroacrylic acid. cis-3-Chloroallyl aldehyde + H2O <=> cis-3-Chloroacrylic acid + 2 H+ (R05238, EC 1.2.1.3). Catalysed by aldehyde dehydrogenase (NAD+): GPA_02080, GPA_08070.
Acetylene => Ethylene. Acetylene + Reduced ferredoxin + 2 H+ + ATP + H2O <=> Ethylene + Oxidized ferredoxin + ADP + Orthophosphate (R05496, EC 1.18.6.1). Catalysed by nitrogenase iron protein NifH: GPA_17780.

The pathway described above: Chloroalkane and chloroalkene degradation - Gordonibacter pamelaeae
KEGG pathway gpa00625
Class: Metabolism > Xenobiotics biodegradation and metabolism
